One subsystem of AGORA2 Eisenbergiella tayi NML110678, a genome-scale metabolic model of Eisenbergiella tayi NML110678, version 2.01: 7 reactions and 6 genes.

reaction | equation | compartment | EC | gene rule | PMID
4-amino-5-hydroxymethyl-2-methylpyrimidine synthetase | 5-amino-1-(5-phospho-D-ribosyl)imidazole + Water => 4-Amino-5-hydroxymethyl-2-methylpyrimidine + glycolaldehyde + 0.5 O2 + hydrogenphosphate | cytosol | - | BEI60_RS02380 | -
hydroxymethylpyrimidine kinase (ATP) | 4-Amino-5-hydroxymethyl-2-methylpyrimidine + ATP => 4-Amino-2-methyl-5-phosphomethylpyrimidine + ADP + proton | cytosol | 2.7.1.49 | BEI60_RS02395 | -
phosphomethylpyrimidine kinase | 4-Amino-2-methyl-5-phosphomethylpyrimidine + ATP => 2-Methyl-4-amino-5-hydroxymethylpyrimidine diphosphate + ADP | cytosol | 2.7.4.7 | BEI60_RS02395 | -
4-amino-2-methyl-5-phosphomethylpyrimidine synthetase | 5-amino-1-(5-phospho-D-ribosyl)imidazole + Water + Nicotinamide adenine dinucleotide => 4-Amino-2-methyl-5-phosphomethylpyrimidine + 2 Formate + 3 proton + Nicotinamide adenine dinucleotide - reduced | cytosol | - | - | -
hydroxyethylthiazole kinase | 4-Methyl-5-(2-hydroxyethyl)-thiazole + ATP => 4-Methyl-5-(2-phosphoethyl)-thiazole + ADP + proton | cytosol | 2.7.1.50 | BEI60_RS02385 | -
thiazole phosphate synthesis | ATP + L-cysteine + 1-deoxy-D-xylulose 5-phosphate + L-tyrosine => 4-Hydroxy-benzyl alcohol + 4-Methyl-5-(2-phosphoethyl)-thiazole + L-alanine + AMP + Carbon dioxide + Water + proton + Diphosphate | cytosol | - | unknown genes and (BEI60_RS02080 or BEI60_RS19680) and unknown gene | -
Thiamin Pyrophosphokinase (Ec 2.7.6.2) | ATP + Thiamin => AMP + proton + Thiamine diphosphate | cytosol | 2.7.6.2 | BEI60_RS02410 | -

Genes: BEI60_RS02380, BEI60_RS02385, BEI60_RS02395, BEI60_RS02080, BEI60_RS19680, BEI60_RS02410

Subsystem: Thiamine metabolism